Organism: Linum usitatissimum
Source: PlantRegMap
Method: promoter scan with the factor's binding motif, no further support

Genes with the motif in their promoter (405):
Lus10042641.g, Lus10001715.g, Lus10005346.g, Lus10039331.g, Lus10040619.g, Lus10018227.g, Lus10007569.g, Lus10000551.g, Lus10030935.g, Lus10000313.g, Lus10025940.g, Lus10023371.g, Lus10028762.g, Lus10025476.g, Lus10013454.g, Lus10016266.g, Lus10006010.g, Lus10006545.g, Lus10021353.g, Lus10017414.g, Lus10018052.g, Lus10002795.g, Lus10042507.g, Lus10033925.g, Lus10012367.g,
Lus10041406.g, Lus10001153.g, Lus10014887.g, Lus10000444.g, Lus10018770.g, Lus10007932.g, Lus10017846.g, Lus10007901.g, Lus10013841.g, Lus10034659.g, Lus10014201.g, Lus10028525.g, Lus10004748.g, Lus10041925.g, Lus10003598.g, Lus10021228.g, Lus10009847.g, Lus10018377.g, Lus10017383.g, Lus10006312.g, Lus10031062.g, Lus10005623.g, Lus10034476.g, Lus10019784.g, Lus10027747.g,
Lus10003028.g, Lus10027722.g, Lus10016691.g, Lus10019569.g, Lus10030301.g, Lus10002547.g, Lus10018271.g, Lus10000362.g, Lus10002198.g, Lus10037235.g, Lus10013716.g, Lus10026550.g, Lus10034447.g, Lus10003358.g, Lus10014576.g, Lus10023345.g, Lus10006935.g, Lus10040111.g, Lus10014624.g, Lus10037322.g, Lus10025149.g, Lus10018050.g, Lus10001331.g, Lus10006176.g, Lus10002847.g,
Lus10038073.g, Lus10038667.g, Lus10010170.g, Lus10020296.g, Lus10011134.g, Lus10017029.g, Lus10001160.g, Lus10037584.g, Lus10034687.g, Lus10025304.g, Lus10023510.g, Lus10036819.g, Lus10004870.g, Lus10011676.g, Lus10039907.g, Lus10025477.g, Lus10029403.g, Lus10028976.g, Lus10028107.g, Lus10003925.g, Lus10021047.g, Lus10025543.g, Lus10041642.g, Lus10019468.g, Lus10003733.g,
Lus10004144.g, Lus10020559.g, Lus10030750.g, Lus10006288.g, Lus10038729.g, Lus10035944.g, Lus10036438.g, Lus10021912.g, Lus10039625.g, Lus10036137.g, Lus10015278.g, Lus10003986.g, Lus10033908.g, Lus10020810.g, Lus10000485.g, Lus10025419.g, Lus10022060.g, Lus10033841.g, Lus10005185.g, Lus10027778.g, Lus10038978.g, Lus10026486.g, Lus10013378.g, Lus10037325.g, Lus10004035.g,
Lus10002412.g, Lus10016163.g, Lus10024585.g, Lus10026694.g, Lus10004633.g, Lus10043480.g, Lus10010769.g, Lus10027811.g, Lus10013697.g, Lus10024941.g, Lus10016646.g, Lus10003467.g, Lus10010920.g, Lus10001690.g, Lus10027637.g, Lus10034836.g, Lus10016013.g, Lus10017787.g, Lus10002044.g, Lus10019405.g, Lus10038856.g, Lus10006747.g, Lus10004430.g, Lus10001470.g, Lus10027517.g,
Lus10011028.g, Lus10030216.g, Lus10025150.g, Lus10035205.g, Lus10039253.g, Lus10038441.g, Lus10013097.g, Lus10014200.g, Lus10004081.g, Lus10019467.g, Lus10010080.g, Lus10032360.g, Lus10015488.g, Lus10012369.g, Lus10040699.g, Lus10027127.g, Lus10031335.g, Lus10026915.g, Lus10019490.g, Lus10031252.g, Lus10033789.g, Lus10024231.g, Lus10000354.g, Lus10010165.g, Lus10002757.g,
Lus10041466.g, Lus10022982.g, Lus10022734.g, Lus10023233.g, Lus10029402.g, Lus10028851.g, Lus10028605.g, Lus10017613.g, Lus10024382.g, Lus10001203.g, Lus10003553.g, Lus10006958.g, Lus10042863.g, Lus10000316.g, Lus10022628.g, Lus10007166.g, Lus10028599.g, Lus10032212.g, Lus10008857.g, Lus10035583.g, Lus10001132.g, Lus10033918.g, Lus10027677.g, Lus10004709.g, Lus10038205.g,
Lus10001126.g, Lus10034856.g, Lus10014125.g, Lus10039087.g, Lus10042518.g, Lus10036667.g, Lus10021046.g, Lus10012743.g, Lus10025681.g, Lus10037840.g, Lus10015746.g, Lus10041075.g, Lus10003861.g, Lus10031540.g, Lus10038161.g, Lus10029561.g, Lus10003878.g, Lus10016398.g, Lus10011882.g, Lus10020285.g, Lus10030513.g, Lus10043137.g, Lus10013486.g, Lus10033814.g, Lus10001977.g,
Lus10011439.g, Lus10001651.g, Lus10012776.g, Lus10011502.g, Lus10024106.g, Lus10002219.g, Lus10000626.g, Lus10033950.g, Lus10034732.g, Lus10025708.g, Lus10020077.g, Lus10012964.g, Lus10002128.g, Lus10007499.g, Lus10030466.g, Lus10036522.g, Lus10027429.g, Lus10001264.g, Lus10037585.g, Lus10010942.g, Lus10034716.g, Lus10002004.g, Lus10014926.g, Lus10031431.g, Lus10000995.g,
Lus10001458.g, Lus10023555.g, Lus10013365.g, Lus10026607.g, Lus10011257.g, Lus10038801.g, Lus10010900.g, Lus10006417.g, Lus10015979.g, Lus10032978.g, Lus10019173.g, Lus10000593.g, Lus10036823.g, Lus10004181.g, Lus10004150.g, Lus10001228.g, Lus10018147.g, Lus10039738.g, Lus10034793.g, Lus10042059.g, Lus10041643.g, Lus10017132.g, Lus10021660.g, Lus10009949.g, Lus10004198.g,
Lus10025994.g, Lus10037902.g, Lus10024047.g, Lus10038772.g, Lus10024243.g, Lus10018947.g, Lus10029506.g, Lus10023378.g, Lus10025086.g, Lus10021058.g, Lus10004621.g, Lus10009672.g, Lus10039360.g, Lus10001721.g, Lus10005190.g, Lus10024147.g, Lus10035314.g, Lus10006535.g, Lus10008604.g, Lus10035246.g, Lus10023530.g, Lus10042213.g, Lus10011930.g, Lus10000913.g, Lus10008994.g,
Lus10004226.g, Lus10031737.g, Lus10040557.g, Lus10031434.g, Lus10001592.g, Lus10036832.g, Lus10004180.g, Lus10042728.g, Lus10039088.g, Lus10037655.g, Lus10024818.g, Lus10026621.g, Lus10017187.g, Lus10012821.g, Lus10012763.g, Lus10027645.g, Lus10036127.g, Lus10022730.g, Lus10041121.g, Lus10039273.g, Lus10006412.g, Lus10029401.g, Lus10029793.g, Lus10039133.g, Lus10006141.g,
Lus10004199.g, Lus10039090.g, Lus10009476.g, Lus10010017.g, Lus10023632.g, Lus10038121.g, Lus10042621.g, Lus10040460.g, Lus10039134.g, Lus10041014.g, Lus10017900.g, Lus10035012.g, Lus10020795.g, Lus10017837.g, Lus10020575.g, Lus10015578.g, Lus10020160.g, Lus10003694.g, Lus10025057.g, Lus10005636.g, Lus10023744.g, Lus10036337.g, Lus10034958.g, Lus10039303.g, Lus10020809.g,
Lus10022434.g, Lus10004168.g, Lus10033907.g, Lus10022310.g, Lus10034901.g, Lus10034124.g, Lus10012500.g, Lus10030179.g, Lus10037839.g, Lus10028373.g, Lus10017619.g, Lus10009000.g, Lus10003493.g, Lus10002129.g, Lus10008728.g, Lus10005120.g, Lus10011239.g, Lus10035780.g, Lus10028900.g, Lus10007760.g, Lus10011848.g, Lus10012289.g, Lus10016367.g, Lus10031648.g, Lus10002635.g,
Lus10041530.g, Lus10026793.g, Lus10025657.g, Lus10019951.g, Lus10037461.g, Lus10004197.g, Lus10029904.g, Lus10021138.g, Lus10017792.g, Lus10035444.g, Lus10033580.g, Lus10015170.g, Lus10025096.g, Lus10041469.g, Lus10034302.g, Lus10038435.g, Lus10032896.g, Lus10022949.g, Lus10020616.g, Lus10023687.g, Lus10037155.g, Lus10003953.g, Lus10031693.g, Lus10029007.g, Lus10003469.g,
Lus10005682.g, Lus10023996.g, Lus10038133.g, Lus10013932.g, Lus10025899.g

Regulon: Lus10030452.g targets
